Bcl2l12
Organism: Rattus norvegicus (translated from human by orthology)
Identifier: A0A8I5Y5R9

Regulation collected from pathway and interaction resources:
1. Gsk3b activates Bcl2l12 [HINT, PhosphoSite, REACH, RLIMS-P, SIGNOR, Sparser, iPTMnet; PMID 22262180, 29749471]
2. E2f4 regulates transcription of Bcl2l12 [ARACNe-GTEx, HTRIdb, PAZAR, ReMap, DoRothEA confidence B; PMID 17531812]
3. Myc (Myc proto-oncogene protein) induces transcription of Bcl2l12 [DoRothEA-A, HTRI, HTRIdb, RegNetwork, TRED, DoRothEA confidence A; PMID 12695333]
4. Binding partners, no direction known: Bcl2l1 [HPRD, SPIKE; PMID 11283018, 16189514]; Bcl2l1 [HPRD, SPIKE; PMID 11283018, 16189514]